A KEGG organism pathway
Organism: Pimelobacter simplex (Prokaryotes > Bacteria > Actinomycetota > Pimelobacter)
Derived from the reference map by orthology, which does not show that the pathway is active here.

Reaction sequence 1 (genes listed for only part of it)
Step 1: L-Lysine => 5-Aminopentanamide. L-Lysine + Oxygen <=> 5-Aminopentanamide + CO2 + H2O (R00449, EC 1.13.12.2). Catalysed by lysine 2-monooxygenase: KR76_13980.
Step 2: 5-Aminopentanamide => 5-Aminopentanoate. 5-Aminopentanamide + H2O <=> 5-Aminopentanoate + Ammonia (R02273, EC 3.5.1.30). Catalysed by 5-aminopentanamidase: KR76_13975.
Step 3: 5-Aminopentanoate <=> 5-Oxopentanoate. 5-Aminopentanoate + 2-Oxoglutarate <=> 5-Oxopentanoate + L-Glutamate (R02274, EC 2.6.1.48). Catalysed by 4-aminobutyrate aminotransferase / (S)-3-amino-2-methylpropionate transaminase / 5-aminovalerate transaminase: KR76_11770.
Step 4: 5-Oxopentanoate <=> Glutarate. 5-Oxopentanoate + NAD+ + H2O <=> Glutarate + NADH + H+ (R02401, EC 1.2.1.20). Catalysed by succinate-semialdehyde dehydrogenase / glutarate-semialdehyde dehydrogenase: KR76_03170, KR76_05160, KR76_06795, KR76_11760, KR76_21600, KR76_26310, KR76_26840.
Step 5: Glutarate + 2-Oxoglutarate => (S)-2-Hydroxyglutarate + Succinate. Reaction R12216. No gene is listed for this step.
Step 6: (S)-2-Hydroxyglutarate => 2-Oxoglutarate. (S)-2-Hydroxyglutarate + Quinone <=> 2-Oxoglutarate + Hydroquinone (R12217, EC 1.1.5.13). Catalysed by (S)-2-hydroxyglutarate dehydrogenase: KR76_09215.
Step 7: From the product of step 4: Glutarate => Glutaryl-CoA. Reaction R13035. No gene is listed for this step.
Step 8: Glutaryl-CoA => Crotonoyl-CoA. Glutaryl-CoA + Electron-transferring flavoprotein <=> Crotonoyl-CoA + Reduced electron-transferring flavoprotein + CO2 (R02488, EC 1.3.8.6). Catalysed by glutaryl-CoA dehydrogenase: KR76_08380.
Step 9: Crotonoyl-CoA => (S)-3-Hydroxybutanoyl-CoA. (S)-3-Hydroxybutanoyl-CoA <=> Crotonoyl-CoA + H2O (R03026, EC 4.2.1.17). Catalysed by enoyl-CoA hydratase: KR76_09330; 3-hydroxyacyl-CoA dehydrogenase / enoyl-CoA hydratase / 3-hydroxybutyryl-CoA epimerase: KR76_00685.
Step 10: (S)-3-Hydroxybutanoyl-CoA <=> Acetoacetyl-CoA. (S)-3-Hydroxybutanoyl-CoA + NAD+ <=> Acetoacetyl-CoA + NADH + H+ (R01975, EC 1.1.1.35). Catalysed by 3-hydroxyacyl-CoA dehydrogenase / enoyl-CoA hydratase / 3-hydroxybutyryl-CoA epimerase: KR76_00685.
Step 11: Acetoacetyl-CoA => Acetyl-CoA. 2 Acetyl-CoA <=> CoA + Acetoacetyl-CoA (R00238, EC 2.3.1.9). Catalysed by acetyl-CoA C-acetyltransferase: KR76_00410, KR76_00495, KR76_14285.

Further reactions
L-2-Aminoadipate 6-semialdehyde <=> L-2-Aminoadipate (R13037). Catalysed by L-aminoadipate-semialdehyde dehydrogenase: KR76_21810.
Enzyme N6-(dihydrolipoyl)lysine => Enzyme N6-(lipoyl)lysine. Enzyme N6-(dihydrolipoyl)lysine + NAD+ <=> Enzyme N6-(lipoyl)lysine + NADH + H+ (R07618, EC 1.8.1.4). Catalysed by dihydrolipoyl dehydrogenase: KR76_20325.
4-Trimethylammoniobutanal => 4-Trimethylammoniobutanoate. 4-Trimethylammoniobutanal + NAD+ + H2O <=> 4-Trimethylammoniobutanoate + NADH + H+ (R03283, EC 1.2.1.3). Catalysed by aldehyde dehydrogenase (NAD+): KR76_04960, KR76_06790, KR76_20520, KR76_24860.

Name of this pathway: Lysine degradation - Pimelobacter simplex
KEGG pathway psim00310
Class: Metabolism > Amino acid metabolism
